Unassigned in Vibrio cholerae A1552
Subsystem of AGORA2 Vibrio cholerae A1552, a genome-scale metabolic model of Vibrio cholerae A1552, version 2.01. It holds 6 reactions and 9 genes.

- H+ + Oxaloacetate => CO2 + Pyruvate in the cytosol. Oxaloacetate Decarboxylase (EC 1.1.1.38, 1.1.1.40, 4.1.1.-, 4.1.1.3), encoded by (C1H56_RS02795 or C1H56_RS01630) or (C1H56_RS01635 or C1H56_RS02790) or (C1H56_RS02785 or C1H56_RS01640).
- ATP + H+ + Propionate => Propinol adenylate + Diphosphate in the cytosol. Propanoate:CoA ligase (AMP-forming) irreversible, encoded by C1H56_RS13315.
- Propinol adenylate + CoA <=> AMP + H+ + Propanoyl-CoA in the cytosol. Propinol Adenylate:Coa Ligase (AMP-Forming) Ec:6.2.1.17 Ec:6.2.1.1, encoded by C1H56_RS13315.
- ATP + D-glycerate => 3-Phospho-D-glycerate + ADP + H+ in the cytosol. ATP:(R)-Glycerate 3-Phosphotransferase Ec:2.7.1.31, encoded by C1H56_RS18785.
- Isocitrate + NADP+ <=> oxalatosuccinate(3-) + H+ + NADPH in the cytosol. Isocitrate:NADP+ Oxidoreductase (Decarboxylating) Ec:1.1.1.42, encoded by C1H56_RS04490.
- oxalatosuccinate(3-) + H+ => 2-Oxoglutarate + CO2 in the cytosol. Oxalosuccinate:NADP+ Oxidoreductase (Decarboxylating) Ec:1.1.1.42, encoded by C1H56_RS04490.